Organism: Cucumis sativus
Source: MapMan bin assignment (MapMan store resource 536)

Genes assigned to this bin (1):
- csav3_5g040460

MapMan bin: RNA processing > RNA modification > tRNA maturation > tRNA methylthiotransferase
Identifier: 16.2.4.6
Parent bin: RNA processing > RNA modification > tRNA maturation
